# Xylene degradation - Mycobacterium saskatchewanense
KEGG pathway msak00622
Organism: Mycobacterium saskatchewanense (Prokaryotes > Bacteria > Actinomycetota > Mycobacterium)
Derived from the reference map by orthology, which does not show that the pathway is active here.
Class: Metabolism > Xenobiotics biodegradation and metabolism

Reactions:
* p-Cumate => cis-2,3-Dihydroxy-2,3-dihydro-p-cumate. p-Cumate + Oxygen + NADH + H+ <=> cis-2,3-Dihydroxy-2,3-dihydro-p-cumate + NAD+ (R05247, EC 1.14.12.25). Catalysed by p-cumate 2,3-dioxygenase subunit alpha: MSAS_43630; p-cumate 2,3-dioxygenase subunit beta: MSAS_43620; p-cumate 2,3-dioxygenase ferredoxin component: hcaC (MSAS_43600).
* cis-2,3-Dihydroxy-2,3-dihydro-p-cumate => 2,3-Dihydroxy-p-cumate. cis-2,3-Dihydroxy-2,3-dihydro-p-cumate + NAD+ <=> 2,3-Dihydroxy-p-cumate + NADH + H+ (R05240, EC 1.3.1.58). Catalysed by 2,3-dihydroxy-2,3-dihydro-p-cumate dehydrogenase: benD (MSAS_43610).
* 2,3-Dihydroxy-p-cumate => 2-Hydroxy-3-carboxy-6-oxo-7-methylocta-2,4-dienoate. 2,3-Dihydroxy-p-cumate + Oxygen <=> 2-Hydroxy-3-carboxy-6-oxo-7-methylocta-2,4-dienoate (R05248, EC 1.13.11.-). Catalysed by 2,3-dihydroxy-p-cumate/2,3-dihydroxybenzoate 3,4-dioxygenase: MSAS_43640.
* 2-Hydroxy-2,4-pentadienoate => 4-Hydroxy-2-oxopentanoate. 2-Hydroxy-2,4-pentadienoate + H2O <=> 4-Hydroxy-2-oxopentanoate (R02601, EC 4.2.1.80). Catalysed by 2-keto-4-pentenoate hydratase: hsaE (MSAS_28770), MSAS_43760.
* 4-Hydroxy-2-oxopentanoate => Pyruvate + Acetaldehyde. Acetaldehyde + Pyruvate <=> 4-Hydroxy-2-oxopentanoate (R00750, EC 4.1.3.39). Catalysed by 4-hydroxy 2-oxovalerate aldolase: mhpE (MSAS_13470), bphI-2 (MSAS_28750), MSAS_43780.
* Acetaldehyde <=> Acetyl-CoA. Acetaldehyde + CoA + NAD+ <=> Acetyl-CoA + NADH + H+ (R00228, EC 1.2.1.10). Catalysed by acetaldehyde dehydrogenase: mhpF_1 (MSAS_13460), mhpF_2 (MSAS_28760), MSAS_43770.
